Organism: Botryotinia narcissicola. Proteins placed by automatic annotation (unreviewed entries).

Other members. Genes: BOTNAR_0458g00010 (A0A4Z1HNE8), BOTNAR_0421g00100 (A0A4Z1HY63), BOTNAR_0071g00190 (A0A4Z1J304)

Pathway: protein sumoylation (protein modification) in Botryotinia narcissicola.
